A KEGG organism pathway
Organism: Klebsiella pasteurii (Prokaryotes > Bacteria > Enterobacteria > Klebsiella)
Genes are placed on KEGG's reference pathway by orthology. The organism may not use every step.

Reaction sequence 1
(1) Phosphatidate => CDP-diacylglycerol. CTP + Phosphatidate <=> Diphosphate + CDP-diacylglycerol (R01799, EC 2.7.7.41). Catalysed by phosphatidate cytidylyltransferase: cdsA (LUW96_11675).
(2) CDP-diacylglycerol => Phosphatidylserine. CDP-diacylglycerol + L-Serine <=> CMP + Phosphatidylserine (R01800, EC 2.7.8.8). Catalysed by CDP-diacylglycerol---serine O-phosphatidyltransferase: pssA (LUW96_28295).
(3) Phosphatidylserine => Phosphatidylethanolamine. Phosphatidylserine <=> Phosphatidylethanolamine + CO2 (R02055, EC 4.1.1.65). Catalysed by phosphatidylserine decarboxylase: asd (LUW96_08955).

Further reactions
1,2-Diacyl-sn-glycerol => Phosphatidate. ATP + 1,2-Diacyl-sn-glycerol <=> ADP + Phosphatidate (R02240, EC 2.7.1.107). Catalysed by diacylglycerol kinase (ATP): LUW96_08405.
Phosphatidylcholine => 1-Acyl-sn-glycero-3-phosphocholine. Phosphatidylcholine + H2O <=> 1-Acyl-sn-glycero-3-phosphocholine + Fatty acid (R01315, EC 3.1.1.4). Catalysed by phospholipase A1/A2: pldA (LUW96_07700).
Phosphatidylcholine => 2-Acyl-sn-glycero-3-phosphocholine. Phosphatidylcholine + H2O <=> 2-Acyl-sn-glycero-3-phosphocholine + Fatty acid (R01316, EC 3.1.1.32). Catalysed by phospholipase A1/A2: pldA.
sn-Glycero-3-phosphocholine => sn-Glycerol 3-phosphate + Choline. sn-Glycero-3-phosphocholine + H2O <=> Choline + sn-Glycerol 3-phosphate (R01030, EC 3.1.4.46). Catalysed by glycerophosphoryl diester phosphodiesterase: ugpQ (LUW96_04815), glpQ (LUW96_26800).
sn-Glycerol 3-phosphate <=> Glycerone phosphate. sn-Glycerol 3-phosphate + NAD+ <=> Glycerone phosphate + NADH + H+ (R00842, EC 1.1.1.94). Catalysed by glycerol-3-phosphate dehydrogenase (NAD(P)+): gpsA (LUW96_05750).
1-Acyl-sn-glycerol 3-phosphate => Phosphatidate. Phosphatidate + CoA <=> 1-Acyl-sn-glycerol 3-phosphate + Acyl-CoA (R02241, EC 2.3.1.51). Catalysed by 1-acyl-sn-glycerol-3-phosphate acyltransferase: plsC (LUW96_02865).
sn-Glycerol 3-phosphate <=> Glycerone phosphate. sn-Glycerol 3-phosphate + NADP+ <=> Glycerone phosphate + NADPH + H+ (R00844, EC 1.1.1.94). Catalysed by glycerol-3-phosphate dehydrogenase (NAD(P)+): gpsA.
sn-Glycerol 3-phosphate <=> Glycerone phosphate. sn-Glycerol 3-phosphate + FAD <=> Glycerone phosphate + FADH2 (R00848, EC 1.1.5.3). Catalysed by glycerol-3-phosphate dehydrogenase: glpD (LUW96_04735), glpA (LUW96_26810); glycerol-3-phosphate dehydrogenase subunit B: glpB (LUW96_26815); glycerol-3-phosphate dehydrogenase subunit C: glpC (LUW96_26820).
sn-Glycerol 3-phosphate => 1-Acyl-sn-glycerol 3-phosphate. sn-Glycerol 3-phosphate + Acyl-CoA <=> 1-Acyl-sn-glycerol 3-phosphate + CoA (R00851, EC 2.3.1.15). Catalysed by glycerol-3-phosphate O-acyltransferase: plsB (LUW96_08400).
sn-Glycerol 3-phosphate => 1-Acyl-sn-glycerol 3-phosphate. Acyl phosphate + sn-Glycerol 3-phosphate <=> 1-Acyl-sn-glycerol 3-phosphate + Orthophosphate (R12241, EC 2.3.1.275). Catalysed by acyl phosphate:glycerol-3-phosphate acyltransferase: plsY (LUW96_03005).
Phosphatidylserine => 2-Acyl-sn-glycero-3-phosphoserine. Phosphatidylserine + H2O <=> 2-Acyl-sn-glycero-3-phosphoserine + Fatty acid (R04034, EC 3.1.1.32). Catalysed by phospholipase A1/A2: pldA.
Ethanolamine <=> Acetaldehyde. Ethanolamine <=> Acetaldehyde + Ammonia (R00749, EC 4.3.1.7). Catalysed by ethanolamine ammonia-lyase large subunit: LUW96_12485, eutB (LUW96_27620); ethanolamine ammonia-lyase small subunit: eutC (LUW96_12480), eutC (LUW96_27615); ethanolamine utilization protein EutA: eutA (LUW96_27625).
Phosphatidylethanolamine => 1-Acyl-sn-glycero-3-phosphoethanolamine. Phosphatidylethanolamine + H2O <=> 1-Acyl-sn-glycero-3-phosphoethanolamine + Fatty acid (R02053, EC 3.1.1.4). Catalysed by phospholipase A1/A2: pldA.
sn-Glycero-3-phosphoethanolamine => Ethanolamine + sn-Glycerol 3-phosphate. sn-Glycero-3-phosphoethanolamine + H2O <=> Ethanolamine + sn-Glycerol 3-phosphate (R01470, EC 3.1.4.46). Catalysed by glycerophosphoryl diester phosphodiesterase: ugpQ, glpQ.
Phosphatidylethanolamine => 2-Acyl-sn-glycero-3-phosphoethanolamine. Phosphatidylethanolamine + H2O <=> 2-Acyl-sn-glycero-3-phosphoethanolamine + Fatty acid (R02054, EC 3.1.1.32). Catalysed by phospholipase A1/A2: pldA.
2-Acyl-sn-glycero-3-phosphoethanolamine => Phosphatidylethanolamine. Acyl-[acyl-carrier protein] + 2-Acyl-sn-glycero-3-phosphoethanolamine <=> Acyl-carrier protein + Phosphatidylethanolamine (R04864, EC 2.3.1.40). Catalysed by acyl-[acyl-carrier-protein]-phospholipid O-acyltransferase / long-chain-fatty-acid--[acyl-carrier-protein] ligase: aas (LUW96_01750).
CDP-diacylglycerol => Phosphatidate. CDP-diacylglycerol + H2O <=> CMP + Phosphatidate (R01797, EC 3.6.1.26). Catalysed by CDP-diacylglycerol pyrophosphatase: LUW96_06030.
CDP-diacylglycerol => Phosphatidylglycerophosphate. CDP-diacylglycerol + sn-Glycerol 3-phosphate <=> CMP + Phosphatidylglycerophosphate (R01801, EC 2.7.8.5). Catalysed by CDP-diacylglycerol---glycerol-3-phosphate 3-phosphatidyltransferase: pgsA (LUW96_24725).
Phosphatidylglycerophosphate => Phosphatidylglycerol. Phosphatidylglycerophosphate + H2O <=> Phosphatidylglycerol + Orthophosphate (R02029, EC 3.1.3.27). Catalysed by phosphatidylglycerophosphatase A: pgpA (LUW96_12845); phosphatidylglycerophosphatase B: pgpB (LUW96_18780); phosphatidylglycerophosphatase C: yfhb (LUW96_28165), LUW96_28695.
Phosphatidylglycerol => Cardiolipin. 2 Phosphatidylglycerol <=> Cardiolipin + Glycerol (R07390, EC 2.7.8.-). Catalysed by cardiolipin synthase A/B: clsB (LUW96_15795), cls (LUW96_23615).

Other genes on the map
pldB (LUW96_07720): lysophospholipase L2 [K01048; EC 3.1.1.5]

Name of this pathway: Glycerophospholipid metabolism - Klebsiella pasteurii
KEGG pathway kpas00564
Class: Metabolism > Lipid metabolism

Modules complete in this genome
Phosphatidylethanolamine (PE) biosynthesis, PA => PS => PE (M00093)
